Citric acid cycle in Anaerostipes hadrus ERR1022326
Subsystem of AGORA2 Anaerostipes hadrus ERR1022326, a genome-scale metabolic model of Anaerostipes hadrus ERR1022326, version 2.01. It holds 9 reactions and 8 genes.

reaction | equation | compartment | EC | gene rule | PMID
Oxaloacetate synthase, reversible | Citrate + CoA + H+ <=> Acetyl-CoA + H2O + Oxaloacetate | cytosol | 2.3.3.1, 2.3.3.3, 4.1.3.7 | ERR1022326.contigs.RAST.CDS.1420 or ERR1022326.contigs.RAST.CDS.1075 or ERR1022326.contigs.RAST.CDS.1809 | -
phosphoenolpyruvate carboxykinase | ATP + Oxaloacetate <=> ADP + CO2 + Phosphoenolpyruvate | cytosol | 4.1.1.49 | ERR1022326.contigs.RAST.CDS.1700 | -
succinate dehyrdogenase | FADH2 + Ubiquinone-8 <=> FAD + Ubiquinol-8 | cytosol | 1.3.99.1 | ERR1022326.contigs.RAST.CDS.950 and ERR1022326.contigs.RAST.CDS.949 | -
fumarate reductase | Fumarate + Menaquinol 8 => Menaquinone 8 + Succinate | cytosol | 1.3.99.1 | ERR1022326.contigs.RAST.CDS.949 or (ERR1022326.contigs.RAST.CDS.949 and ERR1022326.contigs.RAST.CDS.950) | -
succinate dehydrogenase | FAD + Succinate <=> FADH2 + Fumarate | cytosol | 1.3.5.2 | unknown gene and ERR1022326.contigs.RAST.CDS.949 and ERR1022326.contigs.RAST.CDS.950 | -
fumarate reductase | 2-Demethylmenaquinol 8 + Fumarate => 2-Demethylmenaquinone 8 + Succinate | cytosol | 1.3.99.1 | ERR1022326.contigs.RAST.CDS.949 or (ERR1022326.contigs.RAST.CDS.950 and ERR1022326.contigs.RAST.CDS.949) | -
succinate dehydrogenase (irreversible) | Ubiquinone-8 + Succinate => Fumarate + Ubiquinol-8 | cytosol | 1.3.5.2 | ERR1022326.contigs.RAST.CDS.949 or (ERR1022326.contigs.RAST.CDS.949 and ERR1022326.contigs.RAST.CDS.950) | -
fumarate reductase | Fumarate + Ubiquinol-8 => Ubiquinone-8 + Succinate | cytosol | 1.3.99.1 | - | -
Fumarase | Fumarate + H2O <=> L-malate | cytosol | 4.2.1.2 | ERR1022326.contigs.RAST.CDS.570 or ERR1022326.contigs.RAST.CDS.569 | -

Genes: ERR1022326.contigs.RAST.CDS.949, ERR1022326.contigs.RAST.CDS.950, ERR1022326.contigs.RAST.CDS.570, ERR1022326.contigs.RAST.CDS.569, ERR1022326.contigs.RAST.CDS.1420, ERR1022326.contigs.RAST.CDS.1075, ERR1022326.contigs.RAST.CDS.1809, ERR1022326.contigs.RAST.CDS.1700